Glycolysis in Jeotgalibaca ciconiae

Class: Carbohydrate degradation. Proteins placed by automatic annotation (unreviewed entries).

Sub-pathway: D-glyceraldehyde 3-phosphate and glycerone phosphate from D-glucose
Step 2 of 4: glucose-6-phosphate isomerase (EC 5.3.1.9). Genes: pgi (EJN90_13405, A0A3Q9BM44)
  alpha-D-glucose 6-phosphate = beta-D-fructose 6-phosphate [RHEA:11816]
Step 3 of 4: 6-phosphofructokinase (EC 2.7.1.11). Genes: pfkA (EJN90_11915, A0A3S9HD30)
  beta-D-fructose 6-phosphate + ATP = beta-D-fructose 1,6-bisphosphate + ADP + H(+) [RHEA:16109]
Step 4 of 4: fructose-bisphosphate aldolase (EC 4.1.2.13). Genes: fda (EJN90_09540, A0A3Q9BLR2)
  beta-D-fructose 1,6-bisphosphate = D-glyceraldehyde 3-phosphate + dihydroxyacetone phosphate [RHEA:14729]

Sub-pathway: D-glyceraldehyde 3-phosphate from glycerone phosphate
Step 1 of 1: triose-phosphate isomerase (EC 5.3.1.1). Genes: tpiA (EJN90_00355, A0A3Q9BIM9)
  D-glyceraldehyde 3-phosphate = dihydroxyacetone phosphate [RHEA:18585]

Sub-pathway: pyruvate from D-glyceraldehyde 3-phosphate
Step 2 of 5: phosphoglycerate kinase (EC 2.7.2.3). Genes: pgk (EJN90_00360, A0A3Q9BKP2)
  (2R)-3-phosphoglycerate + ATP = (2R)-3-phospho-glyceroyl phosphate + ADP [RHEA:14801]
Step 3 of 5: phosphoglycerate mutase (2,3-diphosphoglycerate-dependent) (EC 5.4.2.11); phosphoglycerate mutase (2,3-diphosphoglycerate-independent) (EC 5.4.2.12). Genes: gpmA (EJN90_11445, A0A3Q9BNF6), gpmI (EJN90_00350, A0A3S9H7B4)
  (2R)-2-phosphoglycerate = (2R)-3-phosphoglycerate [RHEA:15901]
Step 4 of 5: phosphopyruvate hydratase (EC 4.2.1.11). Genes: eno (EJN90_00345, A0A3Q9BIM2)
  (2R)-2-phosphoglycerate = phosphoenolpyruvate + H2O [RHEA:10164]
Step 5 of 5: pyruvate kinase (EC 2.7.1.40). Genes: pyk (EJN90_11920, A0A3Q9BLR6)
  pyruvate + ATP = phosphoenolpyruvate + ADP + H(+) [RHEA:18157]
